Tp57577_TGAC_v2_gene30338 targets (part 2 of 4)
Trifolium pratense, PlantRegMap

Method: promoter scan with the factor's binding motif, no further support

Genes with the motif in their promoter, continued:
Tp57577_TGAC_v2_gene18763, Tp57577_TGAC_v2_gene18772, Tp57577_TGAC_v2_gene18781, Tp57577_TGAC_v2_gene18795, Tp57577_TGAC_v2_gene18820, Tp57577_TGAC_v2_gene18823, Tp57577_TGAC_v2_gene18832, Tp57577_TGAC_v2_gene18853, Tp57577_TGAC_v2_gene18861, Tp57577_TGAC_v2_gene18874, Tp57577_TGAC_v2_gene18878, Tp57577_TGAC_v2_gene1888, Tp57577_TGAC_v2_gene18880, Tp57577_TGAC_v2_gene18894, Tp57577_TGAC_v2_gene18906, Tp57577_TGAC_v2_gene18930, Tp57577_TGAC_v2_gene18947, Tp57577_TGAC_v2_gene18948, Tp57577_TGAC_v2_gene18949, Tp57577_TGAC_v2_gene18956, Tp57577_TGAC_v2_gene18969, Tp57577_TGAC_v2_gene18973, Tp57577_TGAC_v2_gene18979, Tp57577_TGAC_v2_gene19013, Tp57577_TGAC_v2_gene19024,
Tp57577_TGAC_v2_gene19033, Tp57577_TGAC_v2_gene19040, Tp57577_TGAC_v2_gene19058, Tp57577_TGAC_v2_gene19062, Tp57577_TGAC_v2_gene1907, Tp57577_TGAC_v2_gene19071, Tp57577_TGAC_v2_gene19086, Tp57577_TGAC_v2_gene19103, Tp57577_TGAC_v2_gene19107, Tp57577_TGAC_v2_gene19114, Tp57577_TGAC_v2_gene19129, Tp57577_TGAC_v2_gene19131, Tp57577_TGAC_v2_gene19174, Tp57577_TGAC_v2_gene19186, Tp57577_TGAC_v2_gene19189, Tp57577_TGAC_v2_gene19193, Tp57577_TGAC_v2_gene19195, Tp57577_TGAC_v2_gene19197, Tp57577_TGAC_v2_gene19201, Tp57577_TGAC_v2_gene1921, Tp57577_TGAC_v2_gene19220, Tp57577_TGAC_v2_gene19235, Tp57577_TGAC_v2_gene19237, Tp57577_TGAC_v2_gene19244, Tp57577_TGAC_v2_gene19275,
Tp57577_TGAC_v2_gene19278, Tp57577_TGAC_v2_gene19281, Tp57577_TGAC_v2_gene19320, Tp57577_TGAC_v2_gene19321, Tp57577_TGAC_v2_gene19322, Tp57577_TGAC_v2_gene19326, Tp57577_TGAC_v2_gene19350, Tp57577_TGAC_v2_gene19382, Tp57577_TGAC_v2_gene19385, Tp57577_TGAC_v2_gene19386, Tp57577_TGAC_v2_gene19397, Tp57577_TGAC_v2_gene19404, Tp57577_TGAC_v2_gene19407, Tp57577_TGAC_v2_gene19415, Tp57577_TGAC_v2_gene19417, Tp57577_TGAC_v2_gene19419, Tp57577_TGAC_v2_gene19422, Tp57577_TGAC_v2_gene19440, Tp57577_TGAC_v2_gene19451, Tp57577_TGAC_v2_gene19460, Tp57577_TGAC_v2_gene19461, Tp57577_TGAC_v2_gene19468, Tp57577_TGAC_v2_gene19478, Tp57577_TGAC_v2_gene19486, Tp57577_TGAC_v2_gene19487,
Tp57577_TGAC_v2_gene19491, Tp57577_TGAC_v2_gene19513, Tp57577_TGAC_v2_gene19524, Tp57577_TGAC_v2_gene19532, Tp57577_TGAC_v2_gene19537, Tp57577_TGAC_v2_gene19549, Tp57577_TGAC_v2_gene19552, Tp57577_TGAC_v2_gene19561, Tp57577_TGAC_v2_gene19566, Tp57577_TGAC_v2_gene19567, Tp57577_TGAC_v2_gene1958, Tp57577_TGAC_v2_gene19600, Tp57577_TGAC_v2_gene19601, Tp57577_TGAC_v2_gene19603, Tp57577_TGAC_v2_gene19618, Tp57577_TGAC_v2_gene19620, Tp57577_TGAC_v2_gene19635, Tp57577_TGAC_v2_gene1967, Tp57577_TGAC_v2_gene19686, Tp57577_TGAC_v2_gene19695, Tp57577_TGAC_v2_gene19706, Tp57577_TGAC_v2_gene19717, Tp57577_TGAC_v2_gene19731, Tp57577_TGAC_v2_gene19737, Tp57577_TGAC_v2_gene19743,
Tp57577_TGAC_v2_gene19760, Tp57577_TGAC_v2_gene19781, Tp57577_TGAC_v2_gene19784, Tp57577_TGAC_v2_gene19832, Tp57577_TGAC_v2_gene19850, Tp57577_TGAC_v2_gene19864, Tp57577_TGAC_v2_gene19881, Tp57577_TGAC_v2_gene19882, Tp57577_TGAC_v2_gene19891, Tp57577_TGAC_v2_gene19900, Tp57577_TGAC_v2_gene19901, Tp57577_TGAC_v2_gene19914, Tp57577_TGAC_v2_gene19915, Tp57577_TGAC_v2_gene19919, Tp57577_TGAC_v2_gene19943, Tp57577_TGAC_v2_gene19950, Tp57577_TGAC_v2_gene19952, Tp57577_TGAC_v2_gene19996, Tp57577_TGAC_v2_gene19999, Tp57577_TGAC_v2_gene20019, Tp57577_TGAC_v2_gene20021, Tp57577_TGAC_v2_gene20026, Tp57577_TGAC_v2_gene20032, Tp57577_TGAC_v2_gene2004, Tp57577_TGAC_v2_gene20044,
Tp57577_TGAC_v2_gene20049, Tp57577_TGAC_v2_gene20080, Tp57577_TGAC_v2_gene20084, Tp57577_TGAC_v2_gene20099, Tp57577_TGAC_v2_gene20104, Tp57577_TGAC_v2_gene20109, Tp57577_TGAC_v2_gene20125, Tp57577_TGAC_v2_gene20132, Tp57577_TGAC_v2_gene20149, Tp57577_TGAC_v2_gene2017, Tp57577_TGAC_v2_gene20175, Tp57577_TGAC_v2_gene20178, Tp57577_TGAC_v2_gene20206, Tp57577_TGAC_v2_gene20214, Tp57577_TGAC_v2_gene20215, Tp57577_TGAC_v2_gene20216, Tp57577_TGAC_v2_gene20245, Tp57577_TGAC_v2_gene20250, Tp57577_TGAC_v2_gene20253, Tp57577_TGAC_v2_gene20254, Tp57577_TGAC_v2_gene20280, Tp57577_TGAC_v2_gene20287, Tp57577_TGAC_v2_gene20291, Tp57577_TGAC_v2_gene20295, Tp57577_TGAC_v2_gene20299,
Tp57577_TGAC_v2_gene2031, Tp57577_TGAC_v2_gene20326, Tp57577_TGAC_v2_gene20380, Tp57577_TGAC_v2_gene20421, Tp57577_TGAC_v2_gene20425, Tp57577_TGAC_v2_gene2046, Tp57577_TGAC_v2_gene20469, Tp57577_TGAC_v2_gene2048, Tp57577_TGAC_v2_gene20480, Tp57577_TGAC_v2_gene20506, Tp57577_TGAC_v2_gene2054, Tp57577_TGAC_v2_gene20560, Tp57577_TGAC_v2_gene20563, Tp57577_TGAC_v2_gene20564, Tp57577_TGAC_v2_gene20572, Tp57577_TGAC_v2_gene20578, Tp57577_TGAC_v2_gene2058, Tp57577_TGAC_v2_gene2060, Tp57577_TGAC_v2_gene20603, Tp57577_TGAC_v2_gene20608, Tp57577_TGAC_v2_gene2061, Tp57577_TGAC_v2_gene20617, Tp57577_TGAC_v2_gene20632, Tp57577_TGAC_v2_gene20646, Tp57577_TGAC_v2_gene20648,
Tp57577_TGAC_v2_gene20660, Tp57577_TGAC_v2_gene20688, Tp57577_TGAC_v2_gene2070, Tp57577_TGAC_v2_gene20703, Tp57577_TGAC_v2_gene20713, Tp57577_TGAC_v2_gene20719, Tp57577_TGAC_v2_gene20728, Tp57577_TGAC_v2_gene20734, Tp57577_TGAC_v2_gene2074, Tp57577_TGAC_v2_gene20768, Tp57577_TGAC_v2_gene20771, Tp57577_TGAC_v2_gene20789, Tp57577_TGAC_v2_gene20798, Tp57577_TGAC_v2_gene2081, Tp57577_TGAC_v2_gene20815, Tp57577_TGAC_v2_gene20828, Tp57577_TGAC_v2_gene20837, Tp57577_TGAC_v2_gene20848, Tp57577_TGAC_v2_gene20849, Tp57577_TGAC_v2_gene20857, Tp57577_TGAC_v2_gene20871, Tp57577_TGAC_v2_gene20876, Tp57577_TGAC_v2_gene20882, Tp57577_TGAC_v2_gene20883, Tp57577_TGAC_v2_gene20888,
Tp57577_TGAC_v2_gene20890, Tp57577_TGAC_v2_gene20891, Tp57577_TGAC_v2_gene20918, Tp57577_TGAC_v2_gene20944, Tp57577_TGAC_v2_gene20949, Tp57577_TGAC_v2_gene20955, Tp57577_TGAC_v2_gene20958, Tp57577_TGAC_v2_gene20974, Tp57577_TGAC_v2_gene20992, Tp57577_TGAC_v2_gene21004, Tp57577_TGAC_v2_gene21019, Tp57577_TGAC_v2_gene21022, Tp57577_TGAC_v2_gene21026, Tp57577_TGAC_v2_gene21032, Tp57577_TGAC_v2_gene21034, Tp57577_TGAC_v2_gene2104, Tp57577_TGAC_v2_gene21040, Tp57577_TGAC_v2_gene21042, Tp57577_TGAC_v2_gene2105, Tp57577_TGAC_v2_gene21059, Tp57577_TGAC_v2_gene21062, Tp57577_TGAC_v2_gene21071, Tp57577_TGAC_v2_gene21081, Tp57577_TGAC_v2_gene21092, Tp57577_TGAC_v2_gene21124,
Tp57577_TGAC_v2_gene2114, Tp57577_TGAC_v2_gene2116, Tp57577_TGAC_v2_gene21165, Tp57577_TGAC_v2_gene21171, Tp57577_TGAC_v2_gene2118, Tp57577_TGAC_v2_gene21190, Tp57577_TGAC_v2_gene21198, Tp57577_TGAC_v2_gene21208, Tp57577_TGAC_v2_gene21209, Tp57577_TGAC_v2_gene21212, Tp57577_TGAC_v2_gene21229, Tp57577_TGAC_v2_gene21243, Tp57577_TGAC_v2_gene21248, Tp57577_TGAC_v2_gene21249, Tp57577_TGAC_v2_gene21258, Tp57577_TGAC_v2_gene21268, Tp57577_TGAC_v2_gene21271, Tp57577_TGAC_v2_gene2128, Tp57577_TGAC_v2_gene21314, Tp57577_TGAC_v2_gene21326, Tp57577_TGAC_v2_gene21331, Tp57577_TGAC_v2_gene21333, Tp57577_TGAC_v2_gene21347, Tp57577_TGAC_v2_gene21356, Tp57577_TGAC_v2_gene2136,
Tp57577_TGAC_v2_gene21362, Tp57577_TGAC_v2_gene21375, Tp57577_TGAC_v2_gene21382, Tp57577_TGAC_v2_gene21383, Tp57577_TGAC_v2_gene2139, Tp57577_TGAC_v2_gene2140, Tp57577_TGAC_v2_gene21403, Tp57577_TGAC_v2_gene21408, Tp57577_TGAC_v2_gene21415, Tp57577_TGAC_v2_gene21420, Tp57577_TGAC_v2_gene21423, Tp57577_TGAC_v2_gene21443, Tp57577_TGAC_v2_gene2145, Tp57577_TGAC_v2_gene21450, Tp57577_TGAC_v2_gene21453, Tp57577_TGAC_v2_gene21458, Tp57577_TGAC_v2_gene21469, Tp57577_TGAC_v2_gene21488, Tp57577_TGAC_v2_gene2149, Tp57577_TGAC_v2_gene21495, Tp57577_TGAC_v2_gene21568, Tp57577_TGAC_v2_gene21582, Tp57577_TGAC_v2_gene21583, Tp57577_TGAC_v2_gene21588, Tp57577_TGAC_v2_gene216,
Tp57577_TGAC_v2_gene21611, Tp57577_TGAC_v2_gene21619, Tp57577_TGAC_v2_gene21620, Tp57577_TGAC_v2_gene21625, Tp57577_TGAC_v2_gene21640, Tp57577_TGAC_v2_gene21657, Tp57577_TGAC_v2_gene2167, Tp57577_TGAC_v2_gene21679, Tp57577_TGAC_v2_gene21680, Tp57577_TGAC_v2_gene21681, Tp57577_TGAC_v2_gene21685, Tp57577_TGAC_v2_gene21706, Tp57577_TGAC_v2_gene21720, Tp57577_TGAC_v2_gene21728, Tp57577_TGAC_v2_gene2173, Tp57577_TGAC_v2_gene21731, Tp57577_TGAC_v2_gene21733, Tp57577_TGAC_v2_gene21737, Tp57577_TGAC_v2_gene21741, Tp57577_TGAC_v2_gene21750, Tp57577_TGAC_v2_gene21751, Tp57577_TGAC_v2_gene2177, Tp57577_TGAC_v2_gene21772, Tp57577_TGAC_v2_gene21775, Tp57577_TGAC_v2_gene21783,
Tp57577_TGAC_v2_gene21784, Tp57577_TGAC_v2_gene21788, Tp57577_TGAC_v2_gene21808, Tp57577_TGAC_v2_gene21825, Tp57577_TGAC_v2_gene21840, Tp57577_TGAC_v2_gene21842, Tp57577_TGAC_v2_gene21843, Tp57577_TGAC_v2_gene21848, Tp57577_TGAC_v2_gene21852, Tp57577_TGAC_v2_gene21858, Tp57577_TGAC_v2_gene21864, Tp57577_TGAC_v2_gene21867, Tp57577_TGAC_v2_gene21869, Tp57577_TGAC_v2_gene21885, Tp57577_TGAC_v2_gene21912, Tp57577_TGAC_v2_gene21934, Tp57577_TGAC_v2_gene2195, Tp57577_TGAC_v2_gene21953, Tp57577_TGAC_v2_gene21958, Tp57577_TGAC_v2_gene21990, Tp57577_TGAC_v2_gene22003, Tp57577_TGAC_v2_gene22010, Tp57577_TGAC_v2_gene22033, Tp57577_TGAC_v2_gene22052, Tp57577_TGAC_v2_gene22057,
Tp57577_TGAC_v2_gene22062, Tp57577_TGAC_v2_gene22063, Tp57577_TGAC_v2_gene22067, Tp57577_TGAC_v2_gene22069, Tp57577_TGAC_v2_gene22078, Tp57577_TGAC_v2_gene22112, Tp57577_TGAC_v2_gene22117, Tp57577_TGAC_v2_gene22119, Tp57577_TGAC_v2_gene22122, Tp57577_TGAC_v2_gene22130, Tp57577_TGAC_v2_gene22133, Tp57577_TGAC_v2_gene22140, Tp57577_TGAC_v2_gene22141, Tp57577_TGAC_v2_gene2219, Tp57577_TGAC_v2_gene22239, Tp57577_TGAC_v2_gene22266, Tp57577_TGAC_v2_gene22278, Tp57577_TGAC_v2_gene2230, Tp57577_TGAC_v2_gene22301, Tp57577_TGAC_v2_gene22302, Tp57577_TGAC_v2_gene22308, Tp57577_TGAC_v2_gene2231, Tp57577_TGAC_v2_gene22314, Tp57577_TGAC_v2_gene22320, Tp57577_TGAC_v2_gene22332,
Tp57577_TGAC_v2_gene22347, Tp57577_TGAC_v2_gene22357, Tp57577_TGAC_v2_gene22360, Tp57577_TGAC_v2_gene22373, Tp57577_TGAC_v2_gene2238, Tp57577_TGAC_v2_gene22380, Tp57577_TGAC_v2_gene22410, Tp57577_TGAC_v2_gene22418, Tp57577_TGAC_v2_gene22422, Tp57577_TGAC_v2_gene22427, Tp57577_TGAC_v2_gene22431, Tp57577_TGAC_v2_gene22439, Tp57577_TGAC_v2_gene2244, Tp57577_TGAC_v2_gene22446, Tp57577_TGAC_v2_gene2245, Tp57577_TGAC_v2_gene22454, Tp57577_TGAC_v2_gene22458, Tp57577_TGAC_v2_gene22462, Tp57577_TGAC_v2_gene22466, Tp57577_TGAC_v2_gene22469, Tp57577_TGAC_v2_gene22484, Tp57577_TGAC_v2_gene22485, Tp57577_TGAC_v2_gene22500, Tp57577_TGAC_v2_gene22507, Tp57577_TGAC_v2_gene22513,
Tp57577_TGAC_v2_gene22523, Tp57577_TGAC_v2_gene22524, Tp57577_TGAC_v2_gene22528, Tp57577_TGAC_v2_gene2253, Tp57577_TGAC_v2_gene22533, Tp57577_TGAC_v2_gene22537, Tp57577_TGAC_v2_gene22541, Tp57577_TGAC_v2_gene22542, Tp57577_TGAC_v2_gene22565, Tp57577_TGAC_v2_gene22571, Tp57577_TGAC_v2_gene22580, Tp57577_TGAC_v2_gene22602, Tp57577_TGAC_v2_gene22606, Tp57577_TGAC_v2_gene22611, Tp57577_TGAC_v2_gene22629, Tp57577_TGAC_v2_gene22651, Tp57577_TGAC_v2_gene22666, Tp57577_TGAC_v2_gene2268, Tp57577_TGAC_v2_gene22682, Tp57577_TGAC_v2_gene22687, Tp57577_TGAC_v2_gene22688, Tp57577_TGAC_v2_gene22692, Tp57577_TGAC_v2_gene22714, Tp57577_TGAC_v2_gene22743, Tp57577_TGAC_v2_gene22746,
Tp57577_TGAC_v2_gene22748, Tp57577_TGAC_v2_gene22750, Tp57577_TGAC_v2_gene22766, Tp57577_TGAC_v2_gene22769, Tp57577_TGAC_v2_gene22781, Tp57577_TGAC_v2_gene22803, Tp57577_TGAC_v2_gene22810, Tp57577_TGAC_v2_gene22818, Tp57577_TGAC_v2_gene22823, Tp57577_TGAC_v2_gene22846, Tp57577_TGAC_v2_gene22857, Tp57577_TGAC_v2_gene22862, Tp57577_TGAC_v2_gene2287, Tp57577_TGAC_v2_gene22875, Tp57577_TGAC_v2_gene22878, Tp57577_TGAC_v2_gene2288, Tp57577_TGAC_v2_gene22905, Tp57577_TGAC_v2_gene22909, Tp57577_TGAC_v2_gene22910, Tp57577_TGAC_v2_gene22914, Tp57577_TGAC_v2_gene22918, Tp57577_TGAC_v2_gene22944, Tp57577_TGAC_v2_gene2296, Tp57577_TGAC_v2_gene22968, Tp57577_TGAC_v2_gene23004,
Tp57577_TGAC_v2_gene23017, Tp57577_TGAC_v2_gene23025, Tp57577_TGAC_v2_gene23033, Tp57577_TGAC_v2_gene23035, Tp57577_TGAC_v2_gene23064, Tp57577_TGAC_v2_gene2307, Tp57577_TGAC_v2_gene23073, Tp57577_TGAC_v2_gene23075, Tp57577_TGAC_v2_gene2308, Tp57577_TGAC_v2_gene23097, Tp57577_TGAC_v2_gene23121, Tp57577_TGAC_v2_gene23142, Tp57577_TGAC_v2_gene23148, Tp57577_TGAC_v2_gene23157, Tp57577_TGAC_v2_gene23178, Tp57577_TGAC_v2_gene23192, Tp57577_TGAC_v2_gene23201, Tp57577_TGAC_v2_gene23214, Tp57577_TGAC_v2_gene23220, Tp57577_TGAC_v2_gene23262, Tp57577_TGAC_v2_gene23272, Tp57577_TGAC_v2_gene23295, Tp57577_TGAC_v2_gene2331, Tp57577_TGAC_v2_gene23327, Tp57577_TGAC_v2_gene2335,
Tp57577_TGAC_v2_gene23357, Tp57577_TGAC_v2_gene23365, Tp57577_TGAC_v2_gene23380, Tp57577_TGAC_v2_gene23382, Tp57577_TGAC_v2_gene23388, Tp57577_TGAC_v2_gene23397, Tp57577_TGAC_v2_gene23401, Tp57577_TGAC_v2_gene23405, Tp57577_TGAC_v2_gene23408, Tp57577_TGAC_v2_gene23414, Tp57577_TGAC_v2_gene23423, Tp57577_TGAC_v2_gene2343, Tp57577_TGAC_v2_gene23435, Tp57577_TGAC_v2_gene2345, Tp57577_TGAC_v2_gene23452, Tp57577_TGAC_v2_gene23453, Tp57577_TGAC_v2_gene23460, Tp57577_TGAC_v2_gene23469, Tp57577_TGAC_v2_gene23473, Tp57577_TGAC_v2_gene23474, Tp57577_TGAC_v2_gene23492, Tp57577_TGAC_v2_gene23498, Tp57577_TGAC_v2_gene23516, Tp57577_TGAC_v2_gene23529, Tp57577_TGAC_v2_gene23549,
Tp57577_TGAC_v2_gene23552, Tp57577_TGAC_v2_gene23561, Tp57577_TGAC_v2_gene23565, Tp57577_TGAC_v2_gene23572, Tp57577_TGAC_v2_gene23595, Tp57577_TGAC_v2_gene23597, Tp57577_TGAC_v2_gene23604, Tp57577_TGAC_v2_gene23610, Tp57577_TGAC_v2_gene23615, Tp57577_TGAC_v2_gene23621, Tp57577_TGAC_v2_gene23636, Tp57577_TGAC_v2_gene23655, Tp57577_TGAC_v2_gene2366, Tp57577_TGAC_v2_gene23683, Tp57577_TGAC_v2_gene23684, Tp57577_TGAC_v2_gene23685, Tp57577_TGAC_v2_gene23717, Tp57577_TGAC_v2_gene23724, Tp57577_TGAC_v2_gene23730, Tp57577_TGAC_v2_gene23747, Tp57577_TGAC_v2_gene23748, Tp57577_TGAC_v2_gene23749, Tp57577_TGAC_v2_gene2376, Tp57577_TGAC_v2_gene2377, Tp57577_TGAC_v2_gene23796,
Tp57577_TGAC_v2_gene2380, Tp57577_TGAC_v2_gene23805, Tp57577_TGAC_v2_gene23808, Tp57577_TGAC_v2_gene23817, Tp57577_TGAC_v2_gene23844, Tp57577_TGAC_v2_gene23849, Tp57577_TGAC_v2_gene23857, Tp57577_TGAC_v2_gene23863, Tp57577_TGAC_v2_gene23872, Tp57577_TGAC_v2_gene23895, Tp57577_TGAC_v2_gene23896, Tp57577_TGAC_v2_gene23900, Tp57577_TGAC_v2_gene23919, Tp57577_TGAC_v2_gene2392, Tp57577_TGAC_v2_gene23924, Tp57577_TGAC_v2_gene23932, Tp57577_TGAC_v2_gene23939, Tp57577_TGAC_v2_gene23951, Tp57577_TGAC_v2_gene23952, Tp57577_TGAC_v2_gene23956, Tp57577_TGAC_v2_gene23958, Tp57577_TGAC_v2_gene23961, Tp57577_TGAC_v2_gene23965, Tp57577_TGAC_v2_gene2398, Tp57577_TGAC_v2_gene23983,
Tp57577_TGAC_v2_gene23993, Tp57577_TGAC_v2_gene24001, Tp57577_TGAC_v2_gene24044, Tp57577_TGAC_v2_gene24059, Tp57577_TGAC_v2_gene24061, Tp57577_TGAC_v2_gene24077, Tp57577_TGAC_v2_gene24095, Tp57577_TGAC_v2_gene24097, Tp57577_TGAC_v2_gene24105, Tp57577_TGAC_v2_gene24125, Tp57577_TGAC_v2_gene24127, Tp57577_TGAC_v2_gene24129, Tp57577_TGAC_v2_gene24142, Tp57577_TGAC_v2_gene24151, Tp57577_TGAC_v2_gene24152, Tp57577_TGAC_v2_gene24155, Tp57577_TGAC_v2_gene24206, Tp57577_TGAC_v2_gene24219, Tp57577_TGAC_v2_gene24223, Tp57577_TGAC_v2_gene24228, Tp57577_TGAC_v2_gene24241, Tp57577_TGAC_v2_gene24243, Tp57577_TGAC_v2_gene24259, Tp57577_TGAC_v2_gene24277, Tp57577_TGAC_v2_gene24283,
Tp57577_TGAC_v2_gene24287, Tp57577_TGAC_v2_gene24292, Tp57577_TGAC_v2_gene24299, Tp57577_TGAC_v2_gene24316, Tp57577_TGAC_v2_gene24333, Tp57577_TGAC_v2_gene24357, Tp57577_TGAC_v2_gene24383, Tp57577_TGAC_v2_gene24387, Tp57577_TGAC_v2_gene2440, Tp57577_TGAC_v2_gene24410, Tp57577_TGAC_v2_gene24414, Tp57577_TGAC_v2_gene24436, Tp57577_TGAC_v2_gene24448, Tp57577_TGAC_v2_gene24452, Tp57577_TGAC_v2_gene24458, Tp57577_TGAC_v2_gene24464, Tp57577_TGAC_v2_gene24467, Tp57577_TGAC_v2_gene24478, Tp57577_TGAC_v2_gene24479, Tp57577_TGAC_v2_gene24489, Tp57577_TGAC_v2_gene24491, Tp57577_TGAC_v2_gene24493, Tp57577_TGAC_v2_gene2451, Tp57577_TGAC_v2_gene2454, Tp57577_TGAC_v2_gene24547,
Tp57577_TGAC_v2_gene24553, Tp57577_TGAC_v2_gene24558, Tp57577_TGAC_v2_gene24564, Tp57577_TGAC_v2_gene24585, Tp57577_TGAC_v2_gene24590, Tp57577_TGAC_v2_gene24611, Tp57577_TGAC_v2_gene24627, Tp57577_TGAC_v2_gene24639, Tp57577_TGAC_v2_gene24640, Tp57577_TGAC_v2_gene24647, Tp57577_TGAC_v2_gene24648, Tp57577_TGAC_v2_gene24661, Tp57577_TGAC_v2_gene24662, Tp57577_TGAC_v2_gene2468, Tp57577_TGAC_v2_gene24682, Tp57577_TGAC_v2_gene24695, Tp57577_TGAC_v2_gene2470, Tp57577_TGAC_v2_gene24705, Tp57577_TGAC_v2_gene24709, Tp57577_TGAC_v2_gene24718, Tp57577_TGAC_v2_gene2472, Tp57577_TGAC_v2_gene24729, Tp57577_TGAC_v2_gene24731, Tp57577_TGAC_v2_gene24757, Tp57577_TGAC_v2_gene2476,
Tp57577_TGAC_v2_gene24769, Tp57577_TGAC_v2_gene2477, Tp57577_TGAC_v2_gene24790, Tp57577_TGAC_v2_gene24793, Tp57577_TGAC_v2_gene24804, Tp57577_TGAC_v2_gene24809, Tp57577_TGAC_v2_gene24810, Tp57577_TGAC_v2_gene24811, Tp57577_TGAC_v2_gene24841, Tp57577_TGAC_v2_gene24844, Tp57577_TGAC_v2_gene2485, Tp57577_TGAC_v2_gene2486, Tp57577_TGAC_v2_gene24867, Tp57577_TGAC_v2_gene24876, Tp57577_TGAC_v2_gene24880, Tp57577_TGAC_v2_gene24887, Tp57577_TGAC_v2_gene24901, Tp57577_TGAC_v2_gene24903, Tp57577_TGAC_v2_gene24907, Tp57577_TGAC_v2_gene24924, Tp57577_TGAC_v2_gene24926, Tp57577_TGAC_v2_gene24927, Tp57577_TGAC_v2_gene24936, Tp57577_TGAC_v2_gene24940, Tp57577_TGAC_v2_gene24941,
Tp57577_TGAC_v2_gene24945, Tp57577_TGAC_v2_gene24976, Tp57577_TGAC_v2_gene2499, Tp57577_TGAC_v2_gene25007, Tp57577_TGAC_v2_gene25045, Tp57577_TGAC_v2_gene25047, Tp57577_TGAC_v2_gene25048, Tp57577_TGAC_v2_gene25057, Tp57577_TGAC_v2_gene25059, Tp57577_TGAC_v2_gene25063, Tp57577_TGAC_v2_gene2508, Tp57577_TGAC_v2_gene25084, Tp57577_TGAC_v2_gene25089, Tp57577_TGAC_v2_gene25090, Tp57577_TGAC_v2_gene25095, Tp57577_TGAC_v2_gene2511, Tp57577_TGAC_v2_gene25110, Tp57577_TGAC_v2_gene25116, Tp57577_TGAC_v2_gene25132, Tp57577_TGAC_v2_gene25133, Tp57577_TGAC_v2_gene25137, Tp57577_TGAC_v2_gene25144, Tp57577_TGAC_v2_gene25148, Tp57577_TGAC_v2_gene25156, Tp57577_TGAC_v2_gene25168,
Tp57577_TGAC_v2_gene25179, Tp57577_TGAC_v2_gene25185, Tp57577_TGAC_v2_gene2520, Tp57577_TGAC_v2_gene25200, Tp57577_TGAC_v2_gene25210, Tp57577_TGAC_v2_gene25219, Tp57577_TGAC_v2_gene25220, Tp57577_TGAC_v2_gene25240, Tp57577_TGAC_v2_gene25264, Tp57577_TGAC_v2_gene25276, Tp57577_TGAC_v2_gene25308, Tp57577_TGAC_v2_gene25321, Tp57577_TGAC_v2_gene25327, Tp57577_TGAC_v2_gene25330, Tp57577_TGAC_v2_gene25332, Tp57577_TGAC_v2_gene25339, Tp57577_TGAC_v2_gene25352, Tp57577_TGAC_v2_gene25378, Tp57577_TGAC_v2_gene25393, Tp57577_TGAC_v2_gene25394, Tp57577_TGAC_v2_gene25400, Tp57577_TGAC_v2_gene25402, Tp57577_TGAC_v2_gene2542, Tp57577_TGAC_v2_gene25428, Tp57577_TGAC_v2_gene25432,
Tp57577_TGAC_v2_gene25465, Tp57577_TGAC_v2_gene25476, Tp57577_TGAC_v2_gene25478, Tp57577_TGAC_v2_gene25498, Tp57577_TGAC_v2_gene255, Tp57577_TGAC_v2_gene25502, Tp57577_TGAC_v2_gene25509, Tp57577_TGAC_v2_gene25511, Tp57577_TGAC_v2_gene25513, Tp57577_TGAC_v2_gene25521, Tp57577_TGAC_v2_gene25529, Tp57577_TGAC_v2_gene25538, Tp57577_TGAC_v2_gene25539, Tp57577_TGAC_v2_gene25546, Tp57577_TGAC_v2_gene2555, Tp57577_TGAC_v2_gene25551, Tp57577_TGAC_v2_gene25555, Tp57577_TGAC_v2_gene25559, Tp57577_TGAC_v2_gene25564, Tp57577_TGAC_v2_gene25575, Tp57577_TGAC_v2_gene25585, Tp57577_TGAC_v2_gene25587, Tp57577_TGAC_v2_gene25596, Tp57577_TGAC_v2_gene25598, Tp57577_TGAC_v2_gene25603,
Tp57577_TGAC_v2_gene25621, Tp57577_TGAC_v2_gene25625, Tp57577_TGAC_v2_gene25634, Tp57577_TGAC_v2_gene25649, Tp57577_TGAC_v2_gene25653, Tp57577_TGAC_v2_gene25668, Tp57577_TGAC_v2_gene25688, Tp57577_TGAC_v2_gene25702, Tp57577_TGAC_v2_gene25715, Tp57577_TGAC_v2_gene25742, Tp57577_TGAC_v2_gene25756, Tp57577_TGAC_v2_gene25763, Tp57577_TGAC_v2_gene25769, Tp57577_TGAC_v2_gene25787, Tp57577_TGAC_v2_gene25797, Tp57577_TGAC_v2_gene25828, Tp57577_TGAC_v2_gene25865, Tp57577_TGAC_v2_gene25868, Tp57577_TGAC_v2_gene25869, Tp57577_TGAC_v2_gene25872, Tp57577_TGAC_v2_gene25880, Tp57577_TGAC_v2_gene25885, Tp57577_TGAC_v2_gene25887, Tp57577_TGAC_v2_gene25902, Tp57577_TGAC_v2_gene25913,
Tp57577_TGAC_v2_gene25922, Tp57577_TGAC_v2_gene25925, Tp57577_TGAC_v2_gene25931, Tp57577_TGAC_v2_gene25942, Tp57577_TGAC_v2_gene25945, Tp57577_TGAC_v2_gene25955, Tp57577_TGAC_v2_gene25965, Tp57577_TGAC_v2_gene25974, Tp57577_TGAC_v2_gene25989, Tp57577_TGAC_v2_gene26006, Tp57577_TGAC_v2_gene26012, Tp57577_TGAC_v2_gene2603, Tp57577_TGAC_v2_gene26045, Tp57577_TGAC_v2_gene26055, Tp57577_TGAC_v2_gene26066, Tp57577_TGAC_v2_gene26084, Tp57577_TGAC_v2_gene26097, Tp57577_TGAC_v2_gene2610, Tp57577_TGAC_v2_gene26112, Tp57577_TGAC_v2_gene26118, Tp57577_TGAC_v2_gene26122, Tp57577_TGAC_v2_gene26123, Tp57577_TGAC_v2_gene26130, Tp57577_TGAC_v2_gene26137, Tp57577_TGAC_v2_gene26144,
Tp57577_TGAC_v2_gene26156, Tp57577_TGAC_v2_gene26159, Tp57577_TGAC_v2_gene26169, Tp57577_TGAC_v2_gene2617, Tp57577_TGAC_v2_gene26172, Tp57577_TGAC_v2_gene26184, Tp57577_TGAC_v2_gene26190, Tp57577_TGAC_v2_gene26191, Tp57577_TGAC_v2_gene26196, Tp57577_TGAC_v2_gene26204, Tp57577_TGAC_v2_gene26218, Tp57577_TGAC_v2_gene26222, Tp57577_TGAC_v2_gene26224, Tp57577_TGAC_v2_gene26225, Tp57577_TGAC_v2_gene26234, Tp57577_TGAC_v2_gene26247, Tp57577_TGAC_v2_gene26269, Tp57577_TGAC_v2_gene26279, Tp57577_TGAC_v2_gene26285, Tp57577_TGAC_v2_gene26301, Tp57577_TGAC_v2_gene26308, Tp57577_TGAC_v2_gene26310, Tp57577_TGAC_v2_gene26312, Tp57577_TGAC_v2_gene26316, Tp57577_TGAC_v2_gene26318,
Tp57577_TGAC_v2_gene26332, Tp57577_TGAC_v2_gene26347, Tp57577_TGAC_v2_gene26354, Tp57577_TGAC_v2_gene26355, Tp57577_TGAC_v2_gene26379, Tp57577_TGAC_v2_gene26380, Tp57577_TGAC_v2_gene26382, Tp57577_TGAC_v2_gene26383, Tp57577_TGAC_v2_gene26407, Tp57577_TGAC_v2_gene26415, Tp57577_TGAC_v2_gene26430, Tp57577_TGAC_v2_gene26437, Tp57577_TGAC_v2_gene26438, Tp57577_TGAC_v2_gene26446, Tp57577_TGAC_v2_gene26447, Tp57577_TGAC_v2_gene26449, Tp57577_TGAC_v2_gene26456, Tp57577_TGAC_v2_gene26471, Tp57577_TGAC_v2_gene26475, Tp57577_TGAC_v2_gene26476, Tp57577_TGAC_v2_gene2650, Tp57577_TGAC_v2_gene26501, Tp57577_TGAC_v2_gene26504, Tp57577_TGAC_v2_gene26505, Tp57577_TGAC_v2_gene26510,
Tp57577_TGAC_v2_gene26548, Tp57577_TGAC_v2_gene26571, Tp57577_TGAC_v2_gene26581, Tp57577_TGAC_v2_gene26597, Tp57577_TGAC_v2_gene26632, Tp57577_TGAC_v2_gene26634, Tp57577_TGAC_v2_gene26642, Tp57577_TGAC_v2_gene26648, Tp57577_TGAC_v2_gene26669, Tp57577_TGAC_v2_gene26670, Tp57577_TGAC_v2_gene26671, Tp57577_TGAC_v2_gene26676, Tp57577_TGAC_v2_gene26681, Tp57577_TGAC_v2_gene26683, Tp57577_TGAC_v2_gene26684, Tp57577_TGAC_v2_gene26685, Tp57577_TGAC_v2_gene26696, Tp57577_TGAC_v2_gene26698, Tp57577_TGAC_v2_gene26723, Tp57577_TGAC_v2_gene26737, Tp57577_TGAC_v2_gene26745, Tp57577_TGAC_v2_gene26755, Tp57577_TGAC_v2_gene26757, Tp57577_TGAC_v2_gene26760, Tp57577_TGAC_v2_gene26762,
Tp57577_TGAC_v2_gene26771, Tp57577_TGAC_v2_gene26778, Tp57577_TGAC_v2_gene2681, Tp57577_TGAC_v2_gene26810, Tp57577_TGAC_v2_gene26813, Tp57577_TGAC_v2_gene26824, Tp57577_TGAC_v2_gene26832, Tp57577_TGAC_v2_gene26837, Tp57577_TGAC_v2_gene26840, Tp57577_TGAC_v2_gene26843, Tp57577_TGAC_v2_gene26848, Tp57577_TGAC_v2_gene26858, Tp57577_TGAC_v2_gene26870, Tp57577_TGAC_v2_gene26873, Tp57577_TGAC_v2_gene26880, Tp57577_TGAC_v2_gene26881, Tp57577_TGAC_v2_gene26896, Tp57577_TGAC_v2_gene26899, Tp57577_TGAC_v2_gene26910, Tp57577_TGAC_v2_gene26920, Tp57577_TGAC_v2_gene26949, Tp57577_TGAC_v2_gene26951, Tp57577_TGAC_v2_gene26954, Tp57577_TGAC_v2_gene26961, Tp57577_TGAC_v2_gene26988,
Tp57577_TGAC_v2_gene27000, Tp57577_TGAC_v2_gene27003, Tp57577_TGAC_v2_gene27042, Tp57577_TGAC_v2_gene27050, Tp57577_TGAC_v2_gene27060, Tp57577_TGAC_v2_gene27077, Tp57577_TGAC_v2_gene27093, Tp57577_TGAC_v2_gene27095, Tp57577_TGAC_v2_gene27102, Tp57577_TGAC_v2_gene27105, Tp57577_TGAC_v2_gene27106, Tp57577_TGAC_v2_gene27119, Tp57577_TGAC_v2_gene27129, Tp57577_TGAC_v2_gene27147, Tp57577_TGAC_v2_gene27153, Tp57577_TGAC_v2_gene27156, Tp57577_TGAC_v2_gene27161, Tp57577_TGAC_v2_gene27169, Tp57577_TGAC_v2_gene27172, Tp57577_TGAC_v2_gene27173, Tp57577_TGAC_v2_gene27174, Tp57577_TGAC_v2_gene27254, Tp57577_TGAC_v2_gene27256, Tp57577_TGAC_v2_gene27261, Tp57577_TGAC_v2_gene27277,
Tp57577_TGAC_v2_gene27295, Tp57577_TGAC_v2_gene273, Tp57577_TGAC_v2_gene27328, Tp57577_TGAC_v2_gene27340, Tp57577_TGAC_v2_gene27342, Tp57577_TGAC_v2_gene2735, Tp57577_TGAC_v2_gene27357, Tp57577_TGAC_v2_gene27358, Tp57577_TGAC_v2_gene27382, Tp57577_TGAC_v2_gene27385, Tp57577_TGAC_v2_gene27392, Tp57577_TGAC_v2_gene27401, Tp57577_TGAC_v2_gene27407, Tp57577_TGAC_v2_gene2741, Tp57577_TGAC_v2_gene27410, Tp57577_TGAC_v2_gene27427, Tp57577_TGAC_v2_gene27428, Tp57577_TGAC_v2_gene27439, Tp57577_TGAC_v2_gene2745, Tp57577_TGAC_v2_gene27468, Tp57577_TGAC_v2_gene27476, Tp57577_TGAC_v2_gene27482, Tp57577_TGAC_v2_gene27497, Tp57577_TGAC_v2_gene27498, Tp57577_TGAC_v2_gene27504,
Tp57577_TGAC_v2_gene27507, Tp57577_TGAC_v2_gene27526, Tp57577_TGAC_v2_gene2757, Tp57577_TGAC_v2_gene2758, Tp57577_TGAC_v2_gene2759, Tp57577_TGAC_v2_gene27615, Tp57577_TGAC_v2_gene27629, Tp57577_TGAC_v2_gene2765, Tp57577_TGAC_v2_gene27667, Tp57577_TGAC_v2_gene27672, Tp57577_TGAC_v2_gene27682, Tp57577_TGAC_v2_gene27691, Tp57577_TGAC_v2_gene27699, Tp57577_TGAC_v2_gene27702, Tp57577_TGAC_v2_gene27722, Tp57577_TGAC_v2_gene27725, Tp57577_TGAC_v2_gene27728, Tp57577_TGAC_v2_gene27736, Tp57577_TGAC_v2_gene27739, Tp57577_TGAC_v2_gene27749, Tp57577_TGAC_v2_gene27773, Tp57577_TGAC_v2_gene27804, Tp57577_TGAC_v2_gene27812, Tp57577_TGAC_v2_gene27829, Tp57577_TGAC_v2_gene27844,
Tp57577_TGAC_v2_gene27871, Tp57577_TGAC_v2_gene27876, Tp57577_TGAC_v2_gene27885, Tp57577_TGAC_v2_gene27917, Tp57577_TGAC_v2_gene27932, Tp57577_TGAC_v2_gene27947, Tp57577_TGAC_v2_gene27948, Tp57577_TGAC_v2_gene27952, Tp57577_TGAC_v2_gene27963, Tp57577_TGAC_v2_gene28003, Tp57577_TGAC_v2_gene28004, Tp57577_TGAC_v2_gene2801, Tp57577_TGAC_v2_gene28014, Tp57577_TGAC_v2_gene28043, Tp57577_TGAC_v2_gene28056, Tp57577_TGAC_v2_gene28060, Tp57577_TGAC_v2_gene28064, Tp57577_TGAC_v2_gene28093, Tp57577_TGAC_v2_gene28113, Tp57577_TGAC_v2_gene28125, Tp57577_TGAC_v2_gene28126, Tp57577_TGAC_v2_gene28128, Tp57577_TGAC_v2_gene28137, Tp57577_TGAC_v2_gene28138, Tp57577_TGAC_v2_gene28143
